Organism: Mus musculus (translated from human by orthology)

Regulation collected from pathway and interaction resources:
- Signalling regulators without a cited paper, each activates [this gene product]: Ccnt1, Ccnt2, Cdk9, Ercc2, Gtf2h1, Gtf2h3, Gtf2h4, Nfia, Nfic, Nfix, Ssb [Wang]
- Binding partners, no direction known: Med26 [HINT, SPIKE; PMID 15175163, 21729782, 17145710]; Nfkbib [CancerCellMap, HPRD, NetPath, SPIKE, Wang; PMID 14743216, 17145710]; Polr2b [HINT, HPRD, Wang; PMID 27193682, 30190596, 33767390, 35271311, 9201987]; Polr2c [HINT, HPRD, Wang; PMID 18562274, 27193682, 30190596, 31110295, 33707221, 33767390, 35271311, 9201987]; Polr2d [HINT, HPRD, Wang; PMID 10567706, 35271311]; Polr2e [HINT, HPRD, Wang; PMID 33558764, 35271311, 9201987]; Polr2f [HINT, Wang; PMID 26496610, 33961781, 35271311]; Polr2g [HINT, HPRD, Wang; PMID 26496610, 33961781, 35271311, 9201987]; Polr2i [HPRD, Wang; PMID 10567706]; Polr2j [HINT, Wang; PMID 27193682, 30190596, 31110295, 33707221, 33767390, 33961781, 35271311]; Polr2k [HINT, HPRD, Wang; PMID 35271311, 9201987]; Polr2l [HINT, HPRD, Wang; PMID 33961781, 35271311, 9201987]; Polr3a [HINT, Wang; PMID 33335104, 33558764, 33558766, 33674783, 34675218, 35271311, 37165065]; Polr3b [HINT, Wang; PMID 33335104, 33558764, 33558766, 33674783, 34675218, 35271311, 37165065]; Polr3e [HINT, Wang; PMID 26496610, 35271311]; Polr3h [HINT, Wang; PMID 33961781, 35271311]

Target: Polr2h
Identifier: Q923G2
Protein name: DNA-directed RNA polymerases I, II, and III subunit RPABC3